AMP biosynthesis via de novo pathway in Brettanomyces bruxellensis

Class: Purine metabolism. Proteins placed by automatic annotation (unreviewed entries).

Sub-pathway: AMP from IMP
Step 1 of 2: adenylosuccinate synthase (EC 6.3.4.4). Genes: ADE12 (DEBR0S3_00122G, A0A7D9CYS8)
  IMP + L-aspartate + GTP = N(6)-(1,2-dicarboxyethyl)-AMP + GDP + phosphate + 2 H(+) [RHEA:15753]
